Organism: Rosa chinensis

Inferred computationally, by protein orthology, from the curated rice pathway; names of forms and residue numbers follow that pathway's proteins.

Steps (the source gives no order):

(1) dihydrokaempferol + NADPH + H+ + O2 -> dihydroquercetin + NADP+ + H2O
Inputs: dihydrokaempferol + NADPH + H+ + O2
Outputs: dihydroquercetin + NADP+ + H2O
Takes place in: cytosol
Enzyme or catalyst: LOC112178545, flavonoid 3'-monooxygenase activity (EC 1.14.14.82)
Where:
  dihydroquercetin = (+)-taxifolin

(2) eriodictyol+O2+alpha-ketoglutarate->dihydroquercetin+CO2+succinate
Inputs: eriodictyol + O2 + 2OG
Outputs: dihydroquercetin + CO2 + SUCCA
Takes place in: cytosol
Enzyme or catalyst: LOC112186620, flavanone 3-dioxygenase activity (EC 1.14.11.9)
Where:
  2OG = 2-oxoglutarate(2-)
  SUCCA = succinate(2-)

Genes (2): LOC112178545, LOC112186620

Name of the pathway: Leucopelargonidin and leucocyanidin biosynthesis
Plant Reactome R-RCH-1119415

Part of: Secondary metabolism